Target: Speg
Organism: Rattus norvegicus (translated from human by orthology)
Evidence: text mining, prediction, high-throughput screens or automatic expansion of pathway diagrams; not curated as such by hand
Identifier: Q63638
Protein name: Striated muscle-specific serine/threonine-protein kinase

Text-mined or predicted regulation:
- Phosphorylation at Ser2458 by Akt1 [REACH; PMID 32367034]